Organism: Helianthus annuus

Inferred computationally, by protein orthology, from the curated rice pathway; names of forms and residue numbers follow that pathway's proteins.

Steps:

(1) thiosulfate+hydrogen cyanide->sulfite+thiocyanate
Equation: HCN + thiosulfate => H2SO3 + thiocyanate
Compartment: cytosol
Catalyst: LOC110890161, thiosulfate-cyanide sulfurtransferase activity (EC 2.8.1.1)
Where:
  HCN = hydrogen cyanide
  H2SO3 = sulfurous acid

Genes (1): LOC110890161

These steps make up the pathway: Thiosulfate disproportionation III (rhodanese)
Plant Reactome R-HAN-1119581; GO: sulfur compound metabolic process (GO:0006790)

Part of: Inorganic nutrients metabolism